Organism: Elaeis guineensis
Source: MapMan bin assignment (PLAZA 5.0)

Genes assigned to this bin (1):
- p5.00_sc00039_p0056

MapMan bin: DNA damage response > base excision repair (BER) > DNA repair protein (XRCC1)
Identifier: 14.5.7
Parent bin: DNA damage response > base excision repair (BER)
